One subsystem of Gut microbiome atlas model msp_1371, a genome-scale metabolic model of unclassified Muribaculaceae (metagenomic species pangenome msp_1371): 10 reactions.
The model file names no subsystems; reactions are grouped by the subsystem or pathway that their identifiers have in BiGG, VMH, KEGG or MetaCyc, so a group may be only a fragment of its pathway.

- NAD + L-Malate <-> NADH + CO2 + Pyruvate in the cytosol. (S)-Malate:NADP+ oxidoreductase(oxaloacetate-decarboxylating) (EC 1.1.1.38, 1.1.1.39, 1.1.1.40, 4.1.1.3), no gene assigned.
- H2O + ATP + Pyruvate -> Phosphate + AMP + Phosphoenolpyruvate + H+ in the cytosol. ATP:pyruvate,water phosphotransferase (EC 2.7.9.2), no gene assigned.
- PPi + AMP + Phosphoenolpyruvate -> ATP + Phosphate + Pyruvate + H+ in the cytosol. ATP:pyruvate,orthophosphate phosphotransferase (EC 2.7.9.1), no gene assigned.
- NADP + L-Malate <-> NADPH + CO2 + Pyruvate in the cytosol. (S)-Malate:NADP+ oxidoreductase(oxaloacetate-decarboxylating) (EC 1.1.1.38, 1.1.1.39, 1.1.1.40, 4.1.1.3), no gene assigned.
- NADH + Pyruvate + H+ -> NAD + D-Lactate in the cytosol. (R)-Lactate:NAD+ oxidoreductase (EC 1.1.1.28), no gene assigned.
- Oxaloacetate + H+ -> CO2 + Pyruvate in the cytosol. Oxaloacetate carboxy-lyase (EC 4.1.1.3), no gene assigned.
- CoA + Acetyl adenylate -> AMP + Acetyl-CoA in the cytosol. Acetyl adenylate:CoA ligase (AMP-forming) (EC 6.2.1.1), no gene assigned.
- H2O + Acetyl-CoA -> CoA + Acetate + H+ in the cytosol. Acetyl-CoA hydrolase (EC 3.1.2.1), no gene assigned.
- PPi + Acetyl adenylate -> ATP + Acetate + H+ in the cytosol. Acetate:CoA ligase (AMP-forming) (EC 6.2.1.1), no gene assigned.
- H2O + (R)-S-Lactoylglutathione -> GSH + H+ + D-Lactate in the cytosol. S-(2-Hydroxyacyl)glutathione hydrolase (EC 3.1.2.6), no gene assigned.

Subsystem: Pyruvate metabolism